Organism: Microstroma glucosiphilum. Proteins placed by automatic annotation (unreviewed entries).

Sub-pathway: L-homocysteine from S-adenosyl-L-homocysteine
Step 1 of 1: adenosylhomocysteinase (EC 3.13.2.1). Genes: BCV69DRAFT_286124 (A0A316ULJ3)
  S-adenosyl-L-homocysteine + H2O = L-homocysteine + adenosine [RHEA:21708]

Pathway: L-homocysteine biosynthesis (amino-acid biosynthesis) in Microstroma glucosiphilum.
